Organism: Fragaria vesca
Source: MapMan bin assignment (PLAZA 5.0)

Cyclic pyranopterin monophosphate synthase (1):
FvH4_5g30330

Accessory protein (1):
FvH4_7g16680

MapMan bin: Coenzyme metabolism > molybdenum cofactor biosynthesis > precursor Z biosynthesis
Identifier: 7.1.1
Parent bin: Coenzyme metabolism > molybdenum cofactor biosynthesis
Child terms with annotated genes: Coenzyme metabolism > molybdenum cofactor biosynthesis > precursor Z biosynthesis > cyclic pyranopterin monophosphate synthase (CNX2) (1); Coenzyme metabolism > molybdenum cofactor biosynthesis > precursor Z biosynthesis > accessory protein (CNX3) (1)
